L-methionine biosynthesis via salvage pathway in Mitsuokella multacida DSM 20544

Class: Amino-acid biosynthesis. Proteins placed by automatic annotation (unreviewed entries).

Sub-pathway: L-methionine from S-methyl-5-thio-alpha-D-ribose 1-phosphate
Step 1 of 6: S-methyl-5-thioribose-1-phosphate isomerase (EC 5.3.1.23). Genes: mtnA (MITSMUL_03294, C9KIP3)
  5-(methylsulfanyl)-alpha-D-ribose 1-phosphate = 5-(methylsulfanyl)-D-ribulose 1-phosphate [RHEA:19989]
